DNA damage response > homologous recombination repair (HR) > BRCC DNA-damage response complex > component NBA1
Calamus simplicifolius, MapMan bin assignment (PLAZA 5.0)

Identifier: 14.3.2.5
Parent bin: DNA damage response > homologous recombination repair (HR) > BRCC DNA-damage response complex

Genes assigned to this bin (1):
- CALSI_Maker00034143
